Pathway: Teichoic acid biosynthesis - Paraconexibacter sp. AEG42_29
KEGG pathway parq00552
Organism: Paraconexibacter sp. AEG42_29 (Prokaryotes > Bacteria > Actinomycetota > Paraconexibacter)
Derived from the reference map by orthology, which does not show that the pathway is active here.
Only part of this genome's gene assignments is listed here.
Class: Metabolism > Glycan biosynthesis and metabolism

Reactions:
* di-trans,poly-cis-Undecaprenyl diphosphate => di-trans,poly-cis-Undecaprenyl phosphate. di-trans,poly-cis-Undecaprenyl diphosphate + H2O <=> di-trans,poly-cis-Undecaprenyl phosphate + Orthophosphate (R05627, EC 3.6.1.27). Catalysed by undecaprenyl-diphosphatase: uppP_1 (DSM112329_00091), uppP_2 (DSM112329_04827).
* UDP-N-acetyl-D-glucosamine + di-trans,poly-cis-Undecaprenyl phosphate => N-Acetyl-alpha-D-glucosaminyl-diphospho-ditrans,octacis-undecaprenol. UDP-N-acetyl-D-glucosamine + di-trans,poly-cis-Undecaprenyl phosphate <=> N-Acetyl-alpha-D-glucosaminyl-diphospho-ditrans,octacis-undecaprenol + UMP (R12859, EC 2.7.8.33). Catalysed by UDP-GlcNAc:undecaprenyl-phosphate/decaprenyl-phosphate GlcNAc-1-phosphate transferase: wecA (DSM112329_01589).
* N-Acetyl-alpha-D-glucosaminyl-diphospho-ditrans,octacis-undecaprenol + UDP-N-acetyl-D-mannosamine => N-Acetyl-beta-D-mannosaminyl-(1->4)-N-acetyl-alpha-D-glucosaminyl-diphospho-ditrans,octacis-undecaprenol. UDP-N-acetyl-D-mannosamine + N-Acetyl-alpha-D-glucosaminyl-diphospho-ditrans,octacis-undecaprenol <=> N-Acetyl-beta-D-mannosaminyl-(1->4)-N-acetyl-alpha-D-glucosaminyl-diphospho-ditrans,octacis-undecaprenol + UDP (R06129, EC 2.4.1.187). Catalysed by N-acetylglucosaminyldiphosphoundecaprenol N-acetyl-beta-D-mannosaminyltransferase: tagA (DSM112329_04953).

Other genes on the map:
* tagU_1 (DSM112329_01604): polyisoprenyl-teichoic acid--peptidoglycan teichoic acid transferase [K01005; EC 2.7.8.-]
* tagU_2 (DSM112329_01605): polyisoprenyl-teichoic acid--peptidoglycan teichoic acid transferase [K01005; EC 2.7.8.-]
